Organism: Johnsonella ignava ATCC 51276. Proteins placed by automatic annotation (unreviewed entries).

Sub-pathway: L-leucine from 3-methyl-2-oxobutanoate
Step 4 of 4: branched-chain-amino-acid transaminase (EC 2.6.1.42). Genes: HMPREF9333_01802 (G5GJR2)
  L-isoleucine + 2-oxoglutarate = (S)-3-methyl-2-oxopentanoate + L-glutamate [RHEA:24801]
  L-valine + 2-oxoglutarate = 3-methyl-2-oxobutanoate + L-glutamate [RHEA:24813]
  L-leucine + 2-oxoglutarate = 4-methyl-2-oxopentanoate + L-glutamate [RHEA:18321]

Pathway: L-leucine biosynthesis (amino-acid biosynthesis) in Johnsonella ignava ATCC 51276.
